AGORA2 Photorhabdus luminescens H1 H1 C1: Others
Organism: Photorhabdus luminescens H1 H1 C1
3 reactions and 3 genes.
Reactions are grouped by the subsystem they have in other AGORA2 strains.

1. NG,NG-Dimethyl-L-arginine dimethylamidohydrolase (DMLARGAH), EC 3.5.3.18
   NG,NG-Dimethyl-L-arginine + Water ⇌ L-citrulline + Dimethylamine  (cytoplasm)
   Genes: C6H66_RS03600

2. NADPH protein-disulfide oxidoreductase (PRODTHLOX)
   Nicotinamide adenine dinucleotide phosphate + Protein dithiol ⇌ proton + Nicotinamide adenine dinucleotide phosphate - reduced + Protein disulfide  (cytoplasm)
   Genes: C6H66_RS01680

3. Peptide-methionine thioredoxin-disulfide S-oxidoreductase (TRDOXOX)
   Water + Peptide-L-methionine + Oxidized thioredoxin ⇌ Peptide-L-methionine (R)-S-oxide + Reduced thioredoxin  (cytoplasm)
   Genes: C6H66_RS07015

Genes: C6H66_RS03600, C6H66_RS01680, C6H66_RS07015